Organism: Rattus norvegicus
EC: 3.1.4.12

## Reactions catalysed
SM(d18:1/18:0) + Water => Ceramide (d18:1/18:0) + Phosphorylcholine

## Function
Converts sphingomyelin to ceramide and phosphocholine (PubMed:15708357). Can also cleave phosphocholine from palmitoyl lyso-phosphatidylcholine. Does not have nucleotide pyrophosphatase activity (By similarity).

Enzyme or complex: Ectonucleotide pyrophosphatase/phosphodiesterase family member 7 (Enpp7, UniProt Q5EZ72)